Chorismate biosynthesis in Pararobbsia silviterrae

Class: Metabolic intermediate biosynthesis. Proteins placed by automatic annotation (unreviewed entries).

Sub-pathway: chorismate from D-erythrose 4-phosphate and phosphoenolpyruvate
Step 1 of 7: 3-deoxy-7-phosphoheptulonate synthase (EC 2.5.1.54). Genes: D7S86_21670 (A0A494XCY1), D7S86_10835 (A0A494XYS7)
  D-erythrose 4-phosphate + phosphoenolpyruvate + H2O = 7-phospho-2-dehydro-3-deoxy-D-arabino-heptonate + phosphate [RHEA:14717]
Step 2 of 7: 3-dehydroquinate synthase (EC 4.2.3.4). Genes: aroB (D7S86_25600, A0A494XDM6)
  7-phospho-2-dehydro-3-deoxy-D-arabino-heptonate = 3-dehydroquinate + phosphate [RHEA:21968]
Step 3 of 7: 3-dehydroquinate dehydratase (EC 4.2.1.10). Genes: aroQ (D7S86_21300, A0A494XKF2)
  3-dehydroquinate = 3-dehydroshikimate + H2O [RHEA:21096]
Step 4 of 7: shikimate dehydrogenase (NADP(+)) (EC 1.1.1.25). Genes: aroE (D7S86_21330, A0A494XK84), D7S86_07350 (A0A494Y623)
  shikimate + NADP(+) = 3-dehydroshikimate + NADPH + H(+) [RHEA:17737]
Step 5 of 7: shikimate kinase (EC 2.7.1.71). Genes: aroK (D7S86_25595, A0A494X505)
  shikimate + ATP = 3-phosphoshikimate + ADP + H(+) [RHEA:13121]
Step 6 of 7: 3-phosphoshikimate 1-carboxyvinyltransferase (EC 2.5.1.19). Genes: aroA (D7S86_05000, A0A494YGU3)
  3-phosphoshikimate + phosphoenolpyruvate = 5-O-(1-carboxyvinyl)-3-phosphoshikimate + phosphate [RHEA:21256]
Step 7 of 7: chorismate synthase (EC 4.2.3.5). Genes: aroC (D7S86_26610, A0A494X5T0)
  5-O-(1-carboxyvinyl)-3-phosphoshikimate = chorismate + phosphate [RHEA:21020]
